Organism: Saccharum spontaneum
Source: MapMan bin assignment (PLAZA 5.0)

Component BUD32 (3):
Sspon.01G0043260-1B, Sspon.01G0043260-2D, Sspon.01G0054800-1C

Component CGI121 (4):
Sspon.03G0020320-1A, Sspon.03G0020320-1T, Sspon.03G0020320-2B, Sspon.03G0020320-3D

Component PCC1 (3):
Sspon.03G0005660-1A, Sspon.03G0005660-2B, Sspon.03G0005660-3C

MapMan bin: RNA processing > RNA modification > N6-threonylcarbamoylation > KEOPS/EKC threonylcarbamoyl-AMP synthase complex
Identifier: 16.5.2.2
Parent bin: RNA processing > RNA modification > N6-threonylcarbamoylation
Child terms with annotated genes: RNA processing > RNA modification > N6-threonylcarbamoylation > KEOPS/EKC threonylcarbamoyl-AMP synthase complex > component BUD32 (3); RNA processing > RNA modification > N6-threonylcarbamoylation > KEOPS/EKC threonylcarbamoyl-AMP synthase complex > component CGI121 (4); RNA processing > RNA modification > N6-threonylcarbamoylation > KEOPS/EKC threonylcarbamoyl-AMP synthase complex > component PCC1 (3)
